Menaquinone biosynthesis in Aquicella siphonis SGT-108

Genome GCF_902459485.1 (Gammaproteobacteria); 4 of 12 orthologous groups present.

- MenH, 2-succinyl-6-hydroxy-2,4-cyclohexadiene-1-carboxylate synthase (COG0596; EC 4.2.99.20): AQULUS_RS03425 (WP_172622716.1, 261 aa), AQULUS_RS03625 (WP_172622721.1, 316 aa), AQULUS_RS03745 (WP_148338767.1, 277 aa), AQULUS_RS05130 (WP_172622746.1, 292 aa), AQULUS_RS05750 (WP_148339136.1, 299 aa), AQULUS_RS07380 (WP_148339430.1, 299 aa), AQULUS_RS07905 (WP_148339521.1, 300 aa), AQULUS_RS10455 (WP_148340086.1, 251 aa), AQULUS_RS12255 (WP_148340555.1, 298 aa), AQULUS_RS12555 (WP_148340621.1, 282 aa)
- MenE/FadK, O-succinylbenzoic acid-CoA ligase (COG0318; EC 6.2.1.26): AQULUS_RS06720 (WP_148339316.1, 557 aa), AQULUS_RS09540 (WP_148339920.1, 649 aa), AQULUS_RS10695 (WP_148340130.1, 943 aa), AQULUS_RS11705 (WP_148340452.1, 1155 aa), AQULUS_RS12325 (WP_172622881.1, 4636 aa)
- FadM, 1,4-dihydroxy-2-naphthoyl-CoA hydrolase (COG0824; EC 3.1.2.28): AQULUS_RS02925 (WP_197737278.1, 169 aa), AQULUS_RS11360 (WP_148340388.1, 143 aa)
- Add, 6-amino-6-deoxyfutalosine deaminase (COG1816; EC 3.5.4.40): AQULUS_RS11600 (WP_172622863.1, 501 aa)
Not found in this genome: MenF (COG1169), MenD (COG1165), MenC (COG1441), MenB (COG0447), MenA (COG1575), MqnA (COG1427), MtnN (COG0775), MqnD (COG2107)
